KBase model GCF_000186885.1: genome-scale metabolic model of Desulfobulbus propionicus DSM 2032

The model has 1024 reactions, 979 metabolites and 697 genes. Metabolites by compartment: cytosol 908, extracellular space 71.
The model file names no subsystems; reactions are grouped by the subsystem or pathway that their identifiers have in BiGG, VMH, KEGG or MetaCyc, so a group may be only a fragment of its pathway.

Subsystems (reactions, genes):
- Reactions with no subsystem: 235, 167
- Exchange and demand reactions: 74, 0
- Glycerophospholipid metabolism: 61, 12
- Purine metabolism: 48, 39
- Transport: 47, 29
- Fatty acid biosynthesis: 36, 17
- Porphyrin and chlorophyll metabolism: 34, 31
- Pyrimidine metabolism: 30, 34
- Transport, Inner Membrane: 19, 26
- Phenylalanine, tyrosine and tryptophan biosynthesis: 18, 18
- Lipopolysaccharide biosynthesis: 18, 12
- Glycolysis / Gluconeogenesis: 17, 29
- Arginine and proline metabolism: 15, 12
- Glycine, serine and threonine metabolism: 15, 14
- Folate biosynthesis: 13, 7
- Alanine, aspartate and glutamate metabolism: 13, 25
- Nicotinate and nicotinamide metabolism: 13, 11
- Terpenoid backbone biosynthesis: 12, 7
- Ubiquinone and other terpenoid-quinone biosynthesis: 12, 7
- Cysteine and methionine metabolism: 11, 12
- Pantothenate and CoA biosynthesis: 11, 10
- Fatty acid elongation: 11, 5
- Oxidative Phosphorylation: 10, 19
- Histidine metabolism: 10, 10
- Lipopolysaccharide Biosynthesis / Recycling: 10, 0
- Riboflavin metabolism: 9, 6
- Starch and sucrose metabolism: 9, 6
- Valine, leucine and isoleucine biosynthesis: 9, 7
- Valine, leucine and isoleucine degradation: 9, 9
- Vitamin B6 metabolism: 8, 6
- Citrate cycle (TCA cycle): 8, 11
- Glyoxylate and dicarboxylate metabolism: 8, 10
- Inorganic Ion Transport and Metabolism: 8, 10
- Peptidoglycan biosynthesis: 7, 4
- One carbon pool by folate: 7, 4
- Lysine biosynthesis: 7, 5
- Amino sugar and nucleotide sugar metabolism: 7, 12
- Pyruvate metabolism: 7, 9
- Pentose phosphate pathway: 7, 8
- Thiamine metabolism: 6, 6
- Propanoate metabolism: 6, 5
- Cofactor and Prosthetic Group Biosynthesis: 5, 5
- Streptomycin biosynthesis: 5, 5
- Fructose and mannose metabolism: 4, 5
- Methane metabolism: 4, 10
- beta-Alanine metabolism: 4, 3
- Galactose metabolism: 3, 9
- Lysine degradation: 3, 4
- Nitrogen metabolism: 3, 5
- D-Glutamine and D-glutamate metabolism: 3, 3
- Biotin metabolism: 3, 3
- Transport, extracellular: 3, 3
- Benzoate degradation: 2, 2
- Alternate Carbon Metabolism: 2, 2
- Lipid A-core biosynthesis (E. coli K-12): 2, 2
- Taurine and hypotaurine metabolism: 2, 3
- Phenylalanine metabolism: 2, 7
- Fatty Acid Degradation: 2, 5
- Carbon fixation in photosynthetic organisms: 2, 2
- Pentose and glucuronate interconversions: 2, 2
- superpathway of chorismate metabolism: 2, 2
- Citric Acid Cycle: 2, 2
- Butanoate metabolism: 2, 7
- Glutathione metabolism: 2, 3
- adenosylcobalamin biosynthesis II (aerobic): 2, 1
- D-Alanine metabolism: 2, 1
- aerobic respiration I (cytochrome c): 2, 5
- long-chain fatty acid activation: 2, 4
- Biosynthesis of siderophore group nonribosomal peptides: 1, 1
- superpathway of (Kdo)2-lipid A biosynthesis: 1, 1
- (aminomethyl)phosphonate degradation: 1, 1
- Cysteine Metabolism: 1, 2
- Transport, Vacuolar: 1, 0
- Purine and Pyrimidine Biosynthesis: 1, 2
- Sulfur metabolism: 1, 2
- Teichoic acid biosynthesis: 1, 1
- superpathway of phospholipid biosynthesis I (bacteria): 1, 2
- Peptidoglycan Metabolism: 1, 1
- superoxide radicals degradation: 1, 1
- Oxidoreduction of electron transfer metabolites: 1, 36
- rubber biosynthesis: 1, 1
- heterolactic fermentation: 1, 1
- ATP biosynthesis: 1, 6
- acetoin degradation: 1, 1
- ophiobolin F biosynthesis: 1, 1
- Quinone Biosynthesis: 1, 1
- Selenocompound metabolism: 1, 1
- Synthesis and degradation of ketone bodies: 1, 1
- Central Metabolism: 1, 10
- Carbon fixation pathways in prokaryotes: 1, 2
- Glycerolipid metabolism: 1, 7
- Channel-type facilitator: 1, 5
- trehalose biosynthesis I: 1, 1
- Nucleotide Metabolism: 1, 1
- Aminobenzoate degradation: 1, 1
- superpathway of histidine, purine, and pyrimidine biosynthesis: 1, 2
- Transport, Outer Membrane Porin: 1, 1
- sedoheptulose bisphosphate bypass: 1, 2
- pentose phosphate pathway (oxidative branch) I: 1, 1
- Fatty acid activation: 1, 4
- Fatty acid synthesis: 1, 0
- Valine, leucine, and isoleucine metabolism: 1, 0
- L-lysine biosynthesis I: 1, 0
- Lipids: 1, 0
- L-leucine degradation I: 1, 0

Biomass reaction GramNegativeBiomass auto biomass: 35.5403 H2O + 40.1102 ATP + 0.00309647 NAD + 0.00309647 NADP + 0.00309647 CoA + 0.00309647 FAD + 0.00309647 Pyridoxal phosphate + 0.00309647 S-Adenosyl-L-methionine + 0.219088 L-Glutamate + 0.00309647 Heme + 0.00309647 Mn2+ + 0.50987 Glycine + 0.00309647 Zn2+ + 0.427934 L-Alanine + 0.135407 GTP + 0.285438 L-Lysine + 0.200831 L-Aspartate + 0.00309647 GSH + 0.00309647 Sulfate + 0.246697 L-Arginine + 0.0841036 CTP + 0.219088 L-Glutamine + 0.179456 L-Serine + 0.00309647 TPP + 0.00309647 Cu2+ + 0.127801 L-Methionine + 0.0908319 UTP + 0.00309647 Ca2+ + 0.0472019 L-Tryptophan + 0.154519 L-Phenylalanine + 0.120677 L-Tyrosine + 0.0761465 L-Cysteine + 0.00309647 Tetrahydrofolate + 0.00309647 Cl- + 0.375389 L-Leucine + 0.0131678 dATP + 0.00309647 Putrescine + 0.0792636 L-Histidine + 0.184355 L-Proline + 0.200831 L-Asparagine + 0.00309647 Co2+ + 0.352233 L-Valine + 0.211073 L-Threonine + 0.00309647 Calomide + 0.00309647 10-Formyltetrahydrofolate + 0.00309647 K+ + 0.00309647 Riboflavin + 0.0188706 dGTP + 0.00309647 Mg + 0.00309647 Spermidine + 0.241799 L-Isoleucine + 0.00309647 5-Methyltetrahydrofolate + 0.0188706 dCTP + 0.0131678 TTP + 0.00309647 Siroheme + 0.0250106 Bactoprenyl diphosphate + 0.00309647 Fe2+ + 0.00309647 fe3 + 0.00309647 ACP + 0.00309647 2-Demethylmenaquinone 8 + 0.0250106 core oligosaccharide lipid A + 0.00309647 Menaquinone 8 + 0.010648 phosphatidylethanolamine dioctadecanoyl + 0.010648 Phosphatidylglycerol dioctadecanoyl + 0.00309647 Ubiquinone-8 + 0.0250106 Peptidoglycan polymer (n subunits) + 0.010648 Diisoheptadecanoylphosphatidylethanolamine + 0.010648 Dianteisoheptadecanoylphosphatidylethanolamine + 0.010648 Diisoheptadecanoylphosphatidylglycerol + 0.010648 Dianteisoheptadecanoylphosphatidylglycerol + 0.010648 Stearoylcardiolipin (B. subtilis) + 0.010648 Isoheptadecanoylcardiolipin (B. subtilis) + 0.010648 Anteisoheptadecanoylcardiolipin (B. subtilis) + Protein biosynthesis + DNA replication + RNA transcription => 40 ADP + 39.9969 Phosphate + 0.484595 PPi + 40 H+ + 0.00309647 Dimethylbenzimidazole + 0.00309647 Cobinamide + Biomass + 0.00309647 apo-ACP + 0.0250106 Peptidoglycan polymer (n-1 subunits)